N(7)-methylguanine-tRNA biosynthesis in Rotaria sordida

Class: tRNA modification. Proteins placed by automatic annotation (unreviewed entries).

Member: tRNA (guanine(46)-N(7))-methyltransferase (EC 2.1.1.33). Genes: JXQ802_LOCUS20248 (A0A813WDQ0), JXQ802_LOCUS20758 (A0A814RDQ7)
  guanosine(46) in tRNA + S-adenosyl-L-methionine = N(7)-methylguanosine(46) in tRNA + S-adenosyl-L-homocysteine [RHEA:42708]
Other members. Genes: JXQ802_LOCUS23683 (A0A814F7D8)
